phaeogem Schizocladia ischiensis: mannitol cycle
Organism: Schizocladia ischiensis
4 reactions and 7 genes.

reaction | equation | compartment | EC | gene rule | PMID
D-Mannitol:NAD+ 2-oxidoreductase | NAD+ + D-mannitol => keto-D-fructose + NADH + H+ | cytosol | - | (S_ischiensis_contig8_19800_1) or (S_ischiensis_contig59_16155_1) | -
RXN-14515 | keto-D-fructose => β-D-fructofuranose | cytosol | - | - | -
ATP:D-fructose 6-phosphotransferase | β-D-fructofuranose + ATP => H+ + β-D-fructofuranose 6-phosphate + ADP | cytosol | - | (S_ischiensis_contig1_636_1) or (S_ischiensis_contig82_19930_1) or (S_ischiensis_contig55_15441_1) or (S_ischiensis_contig2_5431_1) | -
D-Mannitol-1-phosphate:NAD+ 5-oxidoreductase | D-mannitol 1-phosphate + NAD+ <=> H+ + β-D-fructofuranose 6-phosphate + NADH | cytosol | - | S_ischiensis_contig37_11363_1 | -